Organism: Mobiluncus porci. Proteins placed by automatic annotation (unreviewed entries).

Member: aconitate hydratase (EC 4.2.1.3). Genes: acnA (FYJ63_00800, A0A7K0JZY2)
  citrate = D-threo-isocitrate [RHEA:10336]
Member: 3-isopropylmalate dehydratase (EC 4.2.1.33). Genes: leuC (FYJ63_03300, A0A7K0K2I1)
  (2R,3S)-3-isopropylmalate = (2S)-2-isopropylmalate [RHEA:32287]

Pathway: propanoate degradation (organic acid metabolism) in Mobiluncus porci.
